Pathway: Folate transport and metabolism - Polystyrenella longa
KEGG pathway plon04981
Organism: Polystyrenella longa (Prokaryotes > Bacteria > Planctomycetota > Polystyrenella)
The steps and any description are KEGG's general ones. This genome's genes are matched to them by orthology.
Only part of this genome's gene assignments is listed here.
Class: Organismal Systems > Digestive system

Genes
- metH (Pla110_06300): Methionine synthase [K00548; EC 2.1.1.13]
- glyA (Pla110_14510): Serine hydroxymethyltransferase [K00600; EC 2.1.2.1]
- Pla110_03350: 5-formyltetrahydrofolate cyclo-ligase family protein [K01934; EC 6.3.3.2]
